One subsystem of Gut microbiome atlas model msp_0917, a genome-scale metabolic model of unclassified Clostridiales 5 (metagenomic species pangenome msp_0917): 7 reactions.
The model file names no subsystems; reactions are grouped by the subsystem or pathway that their identifiers have in BiGG, VMH, KEGG or MetaCyc, so a group may be only a fragment of its pathway.

1. beta-D-Galactosyl-1,4-beta-D-glucosylceramide galactohydrolase, EC 3.2.1.23
   H2O + LacCer → beta D-Galactose + Glucocerebroside  (cytosol)

2. D-Glucosyl-N-acylsphingosine glucohydrolase, EC 3.2.1.45
   H2O + Glucocerebroside → D-Glucose + Ceramide  (cytosol)

3. Acylneuraminyl hydrolase, EC 3.2.1.18
   H2O + GM4 → Neu5Ac + Cerebroside  (cytosol)

4. 3-sn-phosphatidate phosphohydrolase, EC 3.1.3.4, 3.1.3.-
   H2O + Sphinganine 1-phosphate → Phosphate + H+ + Sphinganine  (cytosol)

5. 3-sn-phosphatidate phosphohydrolase, EC 3.1.3.4, 3.1.3.-
   H2O + Sphingosine 1-phosphate → Phosphate + H+ + Sphingoid  (cytosol)

6. 3-sn-phosphatidate phosphohydrolase, EC 3.1.3.4, 3.1.3.-
   H2O + Ceramide phosphate → Phosphate + H+ + Ceramide  (cytosol)

7. beta-D-Galactosyl-1,4-beta-D-glucosylceramide galactohydrolase, EC 3.2.1.23
   H2O + LacCer → Galactose + Glucocerebroside  (cytosol)

Subsystem: Sphingolipid metabolism